Lysine biosynthesis - Sulfurimonas denitrificans
KEGG pathway tdn00300
Organism: Sulfurimonas denitrificans (Prokaryotes > Bacteria > Campylobacterota > Sulfurimonas)
Genes are placed on KEGG's reference pathway by orthology. The organism may not use every step.
Class: Metabolism > Amino acid metabolism

Lysine biosynthesis, succinyl-DAP pathway, aspartate => lysine (module M00016, complete in this genome):
1. L-Aspartate => 4-Phospho-L-aspartate. ATP + L-Aspartate <=> ADP + 4-Phospho-L-aspartate (R00480, EC 2.7.2.4). Catalysed by aspartate kinase: Suden_1650.
2. 4-Phospho-L-aspartate => L-Aspartate 4-semialdehyde. L-Aspartate 4-semialdehyde + Orthophosphate + NADP+ <=> 4-Phospho-L-aspartate + NADPH + H+ (R02291, EC 1.2.1.11). Catalysed by aspartate-semialdehyde dehydrogenase: Suden_0636.
3. L-Aspartate 4-semialdehyde => (2S,4S)-4-Hydroxy-2,3,4,5-tetrahydrodipicolinate. L-Aspartate 4-semialdehyde + Pyruvate <=> (2S,4S)-4-Hydroxy-2,3,4,5-tetrahydrodipicolinate + H2O (R10147, EC 4.3.3.7). Catalysed by 4-hydroxy-tetrahydrodipicolinate synthase: Suden_1226.
4. (2S,4S)-4-Hydroxy-2,3,4,5-tetrahydrodipicolinate => 2,3,4,5-Tetrahydrodipicolinate. 2,3,4,5-Tetrahydrodipicolinate + NAD+ + H2O <=> (2S,4S)-4-Hydroxy-2,3,4,5-tetrahydrodipicolinate + NADH + H+ (R04198, EC 1.17.1.8). Catalysed by 4-hydroxy-tetrahydrodipicolinate reductase: Suden_1870. Alternatively: 2,3,4,5-Tetrahydrodipicolinate + NADP+ + H2O <=> (2S,4S)-4-Hydroxy-2,3,4,5-tetrahydrodipicolinate + NADPH + H+ (R04199, EC 1.17.1.8). Catalysed by 4-hydroxy-tetrahydrodipicolinate reductase: Suden_1870.
5. 2,3,4,5-Tetrahydrodipicolinate => N-Succinyl-2-L-amino-6-oxoheptanedioate. Succinyl-CoA + 2,3,4,5-Tetrahydrodipicolinate + H2O <=> CoA + N-Succinyl-2-L-amino-6-oxoheptanedioate (R04365, EC 2.3.1.117). Catalysed by 2,3,4,5-tetrahydropyridine-2,6-dicarboxylate N-succinyltransferase: Suden_1093.
6. N-Succinyl-2-L-amino-6-oxoheptanedioate <=> N-Succinyl-LL-2,6-diaminoheptanedioate. N-Succinyl-LL-2,6-diaminoheptanedioate + 2-Oxoglutarate <=> N-Succinyl-2-L-amino-6-oxoheptanedioate + L-Glutamate (R04475, EC 2.6.1.17). Catalysed by acetylornithine/N-succinyldiaminopimelate aminotransferase: Suden_1254.
7. N-Succinyl-LL-2,6-diaminoheptanedioate => LL-2,6-Diaminoheptanedioate. N-Succinyl-LL-2,6-diaminoheptanedioate + H2O <=> Succinate + LL-2,6-Diaminoheptanedioate (R02734, EC 3.5.1.18). Catalysed by succinyl-diaminopimelate desuccinylase: Suden_1445.
8. LL-2,6-Diaminoheptanedioate <=> meso-2,6-Diaminoheptanedioate (R02735, EC 5.1.1.7). Catalysed by diaminopimelate epimerase: Suden_2046.
9. meso-2,6-Diaminoheptanedioate => L-Lysine. meso-2,6-Diaminoheptanedioate <=> L-Lysine + CO2 (R00451, EC 4.1.1.20). Catalysed by diaminopimelate decarboxylase: Suden_0468.

Further reactions:
- meso-2,6-Diaminoheptanedioate => UDP-N-acetylmuramoyl-L-alanyl-gamma-D-glutamyl-meso-2,6-diaminopimelate. ATP + UDP-N-acetylmuramoyl-L-alanyl-D-glutamate + meso-2,6-Diaminoheptanedioate <=> ADP + Orthophosphate + UDP-N-acetylmuramoyl-L-alanyl-gamma-D-glutamyl-meso-2,6-diaminopimelate (R02788, EC 6.3.2.13). Catalysed by UDP-N-acetylmuramoyl-L-alanyl-D-glutamate--2,6-diaminopimelate ligase: Suden_0332.
- UDP-N-acetylmuramoyl-L-alanyl-gamma-D-glutamyl-meso-2,6-diaminopimelate => UDP-N-acetylmuramoyl-L-alanyl-D-glutamyl-6-carboxy-L-lysyl-D-alanyl-D-alanine. ATP + UDP-N-acetylmuramoyl-L-alanyl-gamma-D-glutamyl-meso-2,6-diaminopimelate + D-Alanyl-D-alanine <=> ADP + Orthophosphate + UDP-N-acetylmuramoyl-L-alanyl-D-glutamyl-6-carboxy-L-lysyl-D-alanyl-D-alanine (R04617, EC 6.3.2.10). Catalysed by UDP-N-acetylmuramoyl-tripeptide--D-alanyl-D-alanine ligase: Suden_1206.
- L-Homoserine <=> L-Aspartate 4-semialdehyde. L-Homoserine + NAD+ <=> L-Aspartate 4-semialdehyde + NADH + H+ (R01773, EC 1.1.1.3). Catalysed by homoserine dehydrogenase: Suden_1904.
- L-Homoserine <=> L-Aspartate 4-semialdehyde. L-Homoserine + NADP+ <=> L-Aspartate 4-semialdehyde + NADPH + H+ (R01775, EC 1.1.1.3). Catalysed by homoserine dehydrogenase: Suden_1904.

Modules complete in this genome:
- Lysine biosynthesis, succinyl-DAP pathway, aspartate => lysine (M00016)
